AGORA2 Corynebacterium tuscaniense DNF00037: Tryptophan metabolism
Organism: Corynebacterium tuscaniense DNF00037
9 reactions and 10 genes.

1. Acetyl Coenzyme A C-Acetyltransferase, EC 2.3.1.9
   2 Acetyl-CoA ⇌ Acetoacetyl-CoA + CoA  (cytosol)
   Genes: (HMPREF2129_RS06185 or HMPREF2129_RS01235) or (HMPREF2129_RS06185 or HMPREF2129_RS01235 or HMPREF2129_RS01410)

2. anthranilate synthase, EC 4.1.3.27
   chorismate + L-glutamine → anthranilate + L-glutamate + H+ + Pyruvate  (cytosol)
   Genes: HMPREF2129_RS04840 and HMPREF2129_RS04845

3. anthranilate phosphoribosyltransferase, EC 2.4.2.18
   anthranilate + 5-Phospho-alpha-D-ribose 1-diphosphate → Diphosphate + N-(5-Phospho-D-ribosyl)anthranilate  (cytosol)
   Genes: HMPREF2129_RS04850

4. phosphoribosylanthranilate isomerase, EC 5.3.1.24
   N-(5-Phospho-D-ribosyl)anthranilate ⇌ 1-(2-Carboxyphenylamino)-1-deoxy-D-ribulose 5-phosphate  (cytosol)
   Genes: HMPREF2129_RS04855

5. indole-3-glycerol-phosphate synthase, EC 4.1.1.48
   1-(2-Carboxyphenylamino)-1-deoxy-D-ribulose 5-phosphate + H+ → C-(3-Indolyl)-glycerol 3-phosphate + CO2 + H2O  (cytosol)
   Genes: HMPREF2129_RS04855 or HMPREF2129_RS00755

6. tryptophan synthase (indoleglycerol phosphate), EC 4.2.1.20
   C-(3-Indolyl)-glycerol 3-phosphate + L-serine → Glyceraldehyde 3-phosphate + H2O + L-tryptophan  (cytosol)
   Genes: HMPREF2129_RS04865 and HMPREF2129_RS04860

7. (1S,2R)-1-C-(indol-3-yl)glycerol 3-phosphate, EC 4.2.1.20
   C-(3-Indolyl)-glycerol 3-phosphate ⇌ Glyceraldehyde 3-phosphate + Indole  (cytosol)
   Genes: HMPREF2129_RS04860 and HMPREF2129_RS04865

8. tryptophan synthase (indole), EC 4.2.1.122, 4.2.1.20
   Indole + L-serine → H2O + L-tryptophan  (cytosol)
   Genes: HMPREF2129_RS04865 and HMPREF2129_RS04860

9. anthranilate synthase 2, EC 4.1.3.27
   chorismate + Ammonium → anthranilate + H2O + H+ + Pyruvate  (cytosol)
   Genes: HMPREF2129_RS04845 and HMPREF2129_RS04840

Genes: HMPREF2129_RS06185, HMPREF2129_RS01235, HMPREF2129_RS01410, HMPREF2129_RS04850, HMPREF2129_RS04840, HMPREF2129_RS04845, HMPREF2129_RS04855, HMPREF2129_RS00755, HMPREF2129_RS04865, HMPREF2129_RS04860